S-adenosyl-L-methionine biosynthesis in Lotus japonicus

Class: Amino-acid biosynthesis. Proteins placed by automatic annotation (unreviewed entries).

Sub-pathway: S-adenosyl-L-methionine from L-methionine
Step 1 of 1: methionine adenosyltransferase (EC 2.5.1.6). Genes: I3SQ78
  L-methionine + ATP + H2O = S-adenosyl-L-methionine + phosphate + diphosphate [RHEA:21080]
